Pathway: Hippo signaling pathway - multiple species - Aricia agestis (brown argus)
KEGG pathway aage04392
Organism: Aricia agestis (brown argus) (Eukaryotes > Animals > Insects > Lepidoptera)
Genes are placed on KEGG's reference pathway by orthology. The organism may not use every step.
Class: Environmental Information Processing > Signal transduction

Hippo signaling pathways control diverse aspects of cell proliferation, survival, and morphogenesis in eukaryotes. The core organization of these networks is conserved over a billion years of evolution, with related forms described in animals and fungi. In Drosophila and mammals, Hippo/MST co-operate with Mats/Mob1 and Salvador/WW45 to activate Warts/LATS, which negatively regulates Yorkie/YAP. Yorkie/YAP interact with Scalloped/TEAD to promote gene transcriptions and control organ size through the balance between cell proliferation and apoptosis. In C. elegans, WTS-1 YAP-1 EGL-44 axis is conserved and regulates thermotolerance and healthy lifespan. In S. cerevisiae, the LATS-related Dbf2 or Dbf20 kinase in complex with Mob1 controls mitotic exit and cytokinesis, and the Hippo/MST family of kinases, STE-20, modulates Tec1, the putative yeast TEAD ortholog.

## Interactions and regulation (reference wiring, genes placed by orthology)
- Key: -> activation, -| inhibition, => induced expression, =| repressed expression, --- binding, -+- dissociation, ..> indirect effect, -/- lost interaction, ... state change.
- ds -> the complex of kibra + Mer (indirect effect)
- ft -> the complex of kibra + Mer (indirect effect)
- dco -> the complex of kibra + Mer (indirect effect)
- kibra -> the complex of sav + hpo (indirect effect)
- hpo -> wts; mats (phosphorylation)
- wts -| yki (phosphorylation)
- jub -| sav; wts
- yki --- scalloped
- ds -> the complex of kibra + Mer + ex (indirect effect)
- ft -> the complex of kibra + Mer + ex (indirect effect)
- dco -> the complex of kibra + Mer + ex (indirect effect)
- kibra -> the complex of sav + hpo (indirect effect)
- wts -| yki

## Genes
- ds (121739427): protein dachsous [K16507]
- ft (121739741): cadherin-related tumor suppressor [K16669]
- dco (121732807): casein kinase I [K08960; EC 2.7.11.1]
- Mer (121727964): merlin isoform X1 [K16684]
- kibra (121725883): protein kibra isoform X1 [K16685]
- hpo (121730200): serine/threonine-protein kinase 3 isoform X1 [K04412]
- sav (121726273): scaffold protein salvador isoform X1 [K16686]
- wts (121725724): serine/threonine-protein kinase Warts [K08791; EC 2.7.11.1]
- mats (121740323): MOB kinase activator-like 1 [K06685]
- jub (121734537): LIM domain-containing protein jub [K16682]
- yki (121730135): transcriptional coactivator yorkie isoform X1 [K16687]
- scalloped (121728622): transcriptional enhancer factor TEF-1 isoform X1 [K09448]
- ex (121735232): protein expanded [K16683]
